S-adenosyl-L-methionine biosynthesis in Litorivivens lipolytica

Class: Amino-acid biosynthesis. Proteins placed by automatic annotation (unreviewed entries).

Sub-pathway: S-adenosyl-L-methionine from L-methionine
Step 1 of 1: methionine adenosyltransferase (EC 2.5.1.6). Genes: metK (FHR99_001588, A0A7W4W5S7)
  L-methionine + ATP + H2O = S-adenosyl-L-methionine + phosphate + diphosphate [RHEA:21080]
